L-valine degradation in Ruegeria conchae

Class: Amino-acid degradation. Proteins placed by automatic annotation (unreviewed entries).

Member: 3-hydroxyisobutyrate dehydrogenase (EC 1.1.1.31). Genes: CLV75_0439 (A0A498A3Q4)
  3-hydroxy-2-methylpropanoate + NAD(+) = 2-methyl-3-oxopropanoate + NADH + H(+) [RHEA:17681]
